A KEGG organism pathway
Organism: Saccharomonospora xinjiangensis (Prokaryotes > Bacteria > Actinomycetota > Saccharomonospora)
The steps and any description are KEGG's general ones. This genome's genes are matched to them by orthology.

## Reaction sequence 1 (genes listed for only part of it)
(1) GTP => Formamidopyrimidine nucleoside triphosphate. GTP + H2O <=> Formamidopyrimidine nucleoside triphosphate (R00428, EC 3.5.4.16). Catalysed by GTP cyclohydrolase IA: folE (EYD13_19775).
(2) Formamidopyrimidine nucleoside triphosphate => 2,5-Diaminopyrimidine nucleoside triphosphate. Formamidopyrimidine nucleoside triphosphate + H2O <=> 2,5-Diaminopyrimidine nucleoside triphosphate + Formate (R05046, EC 3.5.4.16). Catalysed by GTP cyclohydrolase IA: folE.
(3) 2,5-Diaminopyrimidine nucleoside triphosphate <=> 2,5-Diamino-6-(5'-triphosphoryl-3',4'-trihydroxy-2'-oxopentyl)-amino-4-oxopyrimidine (R05048, EC 3.5.4.16). Catalysed by GTP cyclohydrolase IA: folE.
(4) 2,5-Diamino-6-(5'-triphosphoryl-3',4'-trihydroxy-2'-oxopentyl)-amino-4-oxopyrimidine => 7,8-Dihydroneopterin 3'-triphosphate. 7,8-Dihydroneopterin 3'-triphosphate + H2O <=> 2,5-Diamino-6-(5'-triphosphoryl-3',4'-trihydroxy-2'-oxopentyl)-amino-4-oxopyrimidine (R04639, EC 3.5.4.16). Catalysed by GTP cyclohydrolase IA: folE.
(5) 7,8-Dihydroneopterin 3'-triphosphate => Dihydroneopterin phosphate. Reaction R04638. No gene is listed for this step.
(6) Dihydroneopterin phosphate => 7,8-Dihydroneopterin. Reaction R04621. No gene is listed for this step.
* Alternative to steps 5-6: 7,8-Dihydroneopterin 3'-triphosphate => 7,8-Dihydroneopterin. 7,8-Dihydroneopterin 3'-triphosphate + 3 H2O <=> 7,8-Dihydroneopterin + 3 Orthophosphate (R04620, EC 3.1.3.1). Catalysed by alkaline phosphatase D: phoD1 (EYD13_02595), phoD2 (EYD13_07955), phoD3 (EYD13_11405).
(7) 7,8-Dihydroneopterin => 6-(Hydroxymethyl)-7,8-dihydropterin. 7,8-Dihydroneopterin <=> Glycolaldehyde + 6-(Hydroxymethyl)-7,8-dihydropterin (R03504, EC 4.1.2.25). Catalysed by 7,8-dihydroneopterin aldolase/epimerase/oxygenase: folB (EYD13_19765).
(8) 6-(Hydroxymethyl)-7,8-dihydropterin => 6-Hydroxymethyl-7,8-dihydropterin diphosphate. ATP + 6-(Hydroxymethyl)-7,8-dihydropterin <=> AMP + 6-Hydroxymethyl-7,8-dihydropterin diphosphate (R03503, EC 2.7.6.3). Catalysed by 2-amino-4-hydroxy-6-hydroxymethyldihydropteridine diphosphokinase: sulD (EYD13_19760).
(9) From the product of step 7: 6-(Hydroxymethyl)-7,8-dihydropterin => Dihydropteroate. 6-(Hydroxymethyl)-7,8-dihydropterin + 4-Aminobenzoate <=> Dihydropteroate + H2O (R03066, EC 2.5.1.15). Catalysed by dihydropteroate synthase: folP2 (EYD13_19770).
(10) From the product of step 8: 6-Hydroxymethyl-7,8-dihydropterin diphosphate => Dihydropteroate. 6-Hydroxymethyl-7,8-dihydropterin diphosphate + 4-Aminobenzoate <=> Diphosphate + Dihydropteroate (R03067, EC 2.5.1.15). Catalysed by dihydropteroate synthase: folP2.
(11) Dihydropteroate => Dihydrofolate. ATP + Dihydropteroate + L-Glutamate <=> ADP + Orthophosphate + Dihydrofolate (R02237, EC 6.3.2.12, 6.3.2.17). Catalysed by dihydrofolate synthase / folylpolyglutamate synthase: fgs (EYD13_06770).
(12) Dihydrofolate <=> Tetrahydrofolate. Reaction R00936 or R00939. No gene is listed for this step.

## Reaction sequence 2 (genes listed for only part of it)
(1) GTP => Formamidopyrimidine nucleoside triphosphate. Reaction R00428 (folE), as in step 1 of reaction sequence 1.
(2) Formamidopyrimidine nucleoside triphosphate => 2,5-Diaminopyrimidine nucleoside triphosphate. Reaction R05046 (folE), as in step 2 of reaction sequence 1.
(3) 2,5-Diaminopyrimidine nucleoside triphosphate => 2,5-Diamino-6-(5'-triphosphoryl-3',4'-trihydroxy-2'-oxopentyl)-amino-4-oxopyrimidine. Reaction R05048 (folE), as in step 3 of reaction sequence 1.
(4) 2,5-Diamino-6-(5'-triphosphoryl-3',4'-trihydroxy-2'-oxopentyl)-amino-4-oxopyrimidine => 7,8-Dihydroneopterin 3'-triphosphate. Reaction R04639 (folE), as in step 4 of reaction sequence 1.
(5) 7,8-Dihydroneopterin 3'-triphosphate => 6-Carboxy-5,6,7,8-tetrahydropterin. 7,8-Dihydroneopterin 3'-triphosphate + H2O <=> 6-Carboxy-5,6,7,8-tetrahydropterin + Acetaldehyde + Triphosphate (R09959, EC 4.1.2.50). Catalysed by 6-pyruvoyltetrahydropterin/6-carboxytetrahydropterin synthase: queD (EYD13_16665).
(6) 6-Carboxy-5,6,7,8-tetrahydropterin => 7-Carboxy-7-carbaguanine. 6-Carboxy-5,6,7,8-tetrahydropterin <=> 7-Carboxy-7-carbaguanine + Ammonia (R10002, EC 4.3.99.3). Catalysed by 7-carboxy-7-deazaguanine synthase: queE (EYD13_16660).
(7) 7-Carboxy-7-carbaguanine => 7-Cyano-7-carbaguanine. 2 ATP + Ammonia + 7-Carboxy-7-carbaguanine <=> 2 AMP + 2 Diphosphate + 7-Cyano-7-carbaguanine (R09978, EC 6.3.4.20). Catalysed by 7-cyano-7-deazaguanine synthase: queC (EYD13_16655).
(8) 7-Cyano-7-carbaguanine => 7-Aminomethyl-7-carbaguanine. Reaction R07605. No gene is listed for this step.

## Further reactions
* GTP => 2,5-Diamino-6-(5-phospho-D-ribosylamino)pyrimidin-4(3H)-one. GTP + 4 H2O <=> Formate + 2,5-Diamino-6-(5-phospho-D-ribosylamino)pyrimidin-4(3H)-one + 2 Orthophosphate (R00425, EC 3.5.4.25). Catalysed by 3,4-dihydroxy 2-butanone 4-phosphate synthase / GTP cyclohydrolase II: ribBA (EYD13_08920).
* 7,8-Dihydroneopterin 3'-triphosphate => 6-Pyruvoyltetrahydropterin. 7,8-Dihydroneopterin 3'-triphosphate <=> 6-Pyruvoyltetrahydropterin + Triphosphate (R04286, EC 4.2.3.12). Catalysed by 6-pyruvoyltetrahydropterin/6-carboxytetrahydropterin synthase: queD.
* GTP => (8S)-3',8-Cyclo-7,8-dihydroguanosine 5'-triphosphate. GTP + S-Adenosyl-L-methionine + Reduced acceptor <=> (8S)-3',8-Cyclo-7,8-dihydroguanosine 5'-triphosphate + 5'-Deoxyadenosine + L-Methionine + Acceptor (R09394, EC 4.1.99.22). Catalysed by GTP 3',8-cyclase: moaA (EYD13_18955).
* (8S)-3',8-Cyclo-7,8-dihydroguanosine 5'-triphosphate => Precursor Z. (8S)-3',8-Cyclo-7,8-dihydroguanosine 5'-triphosphate + H2O <=> Precursor Z + Diphosphate (R11372, EC 4.6.1.17). Catalysed by cyclic pyranopterin monophosphate synthase: moaC2 (EYD13_18985).
* Adenylated molybdopterin => Molybdoenzyme molybdenum cofactor. Adenylated molybdopterin + Molybdate <=> Molybdoenzyme molybdenum cofactor + AMP + H2O (R09735, EC 2.10.1.1). Catalysed by molybdopterin molybdotransferase: moeA1 (EYD13_18225), moeA2 (EYD13_19135).
* 7,8-Dihydroneopterin => 7,8-Dihydroxanthopterin. 7,8-Dihydroneopterin + Oxygen <=> 7,8-Dihydroxanthopterin + Formate + Glycolaldehyde (R11037, EC 1.13.11.81). Catalysed by 7,8-dihydroneopterin aldolase/epimerase/oxygenase: folB.
* 7,8-Dihydroneopterin <=> 7,8-Dihydromonapterin (R11073, EC 5.1.99.8). Catalysed by 7,8-dihydroneopterin aldolase/epimerase/oxygenase: folB.
* Tetrahydrofolate <=> THF-L-glutamate. ATP + Tetrahydrofolate + L-Glutamate <=> ADP + Orthophosphate + THF-L-glutamate (R00942, EC 6.3.2.17). Catalysed by dihydrofolate synthase / folylpolyglutamate synthase: fgs.
* 4a-Hydroxytetrahydrobiopterin => Dihydrobiopterin. 4a-Hydroxytetrahydrobiopterin <=> Dihydrobiopterin + H2O (R04734, EC 4.2.1.96). Catalysed by 4a-hydroxytetrahydrobiopterin dehydratase: EYD13_17350.
* Chorismate => 4-Amino-4-deoxychorismate. Chorismate + L-Glutamine <=> 4-Amino-4-deoxychorismate + L-Glutamate (R01716, EC 2.6.1.85). Catalysed by para-aminobenzoate synthetase component II: pabA (EYD13_00210).
* 4-Amino-4-deoxychorismate => 4-Aminobenzoate. 4-Amino-4-deoxychorismate <=> 4-Aminobenzoate + Pyruvate (R05553, EC 4.1.3.38). Catalysed by 4-amino-4-deoxychorismate lyase: dat (EYD13_21010).
* THF-polyglutamate <=> THF-polyglutamate. ATP + THF-polyglutamate(n) + L-Glutamate <=> ADP + Orthophosphate + THF-polyglutamate(n+1) (R04241, EC 6.3.2.17). Catalysed by dihydrofolate synthase / folylpolyglutamate synthase: fgs.

Name of this pathway: Folate biosynthesis - Saccharomonospora xinjiangensis
KEGG pathway sacc00790
Class: Metabolism > Metabolism of cofactors and vitamins
